Organism: Rhodococcoides fascians. Proteins placed by automatic annotation (unreviewed entries).

Sub-pathway: 3,4-dihydroxybenzoate from 3-dehydroquinate
Step 2 of 2: 3-dehydroshikimate dehydratase (EC 4.2.1.118). Genes: lly (A3Q41_04525, A0A143QSS2)
  3-dehydroshikimate = 3,4-dihydroxybenzoate + H2O [RHEA:24848]

Pathway: 3,4-dihydroxybenzoate biosynthesis (aromatic compound metabolism) in Rhodococcoides fascians.
